EMBL GEMs Arcobacter thereius LMG 24486: Cell Envelope Biosynthesis
Organism: Arcobacter thereius LMG 24486
69 reactions and 24 genes.
The model file names no subsystems; reactions are grouped by the subsystem or pathway that their identifiers have in BiGG, VMH, KEGG or MetaCyc, so a group may be only a fragment of its pathway.

- (R)-3-Hydroxytetradecanoyl-[acyl-carrier protein] → H2O + Trans-Tetradec-2-enoyl-[acyl-carrier protein] in the cytosol. 3-hydroxyacyl-[acyl-carrier-protein] dehydratase (n-C14:0) (EC 4.2.1.59), encoded by WP_066172611.1.
- H+ + NADH + Trans-Tetradec-2-enoyl-[acyl-carrier protein] → Myristoyl-ACP (n-C14:0ACP) + NAD+ in the cytosol. Enoyl-[acyl-carrier-protein] reductase (NADH) (n-C14:0) (EC 2.3.1.-), no gene assigned.
- R-3-hydroxypalmitoyl-[acyl-carrier protein] → H2O + Trans-Hexadec-2-enoyl-[acyl-carrier protein] in the cytosol. 3-hydroxyacyl-[acyl-carrier-protein] dehydratase (n-C16:0) (EC 4.2.1.59), encoded by WP_066172611.1.
- H+ + NADH + Trans-Hexadec-2-enoyl-[acyl-carrier protein] → NAD+ + Palmitoyl-ACP (n-C16:0ACP) in the cytosol. Enoyl-[acyl-carrier-protein] reductase (NADH) (n-C16:0) (EC 1.3.1.9), no gene assigned.
- (R)-3-Hydroxyoctadecanoyl-[acyl-carrier protein] → H2O + Trans-octadec-2-enoyl-[acyl-carrier protein] in the cytosol. 3-hydroxyacyl-[acyl-carrier-protein] dehydratase (n-C18:0) (EC 4.2.1.61), encoded by WP_066172611.1.
- H+ + NADH + Trans-octadec-2-enoyl-[acyl-carrier protein] → NAD+ + Octadecanoyl-ACP (n-C18:0ACP) in the cytosol. Enoyl-[acyl-carrier-protein] reductase (NADH) (n-C18:0) (EC 1.3.1.9), no gene assigned.
- (R)-3-Hydroxyoctanoyl-[acyl-carrier protein] → H2O + Trans-Oct-2-enoyl-[acyl-carrier protein] in the cytosol. 3-hydroxyacyl-[acyl-carrier-protein] dehydratase (n-C8:0) (EC 4.2.1.59), encoded by WP_066172611.1.
- H+ + NADH + Trans-Oct-2-enoyl-[acyl-carrier protein] → NAD+ + Octanoyl-ACP (n-C8:0ACP) in the cytosol. Enoyl-[acyl-carrier-protein] reductase (NADH) (n-C8:0) (EC 2.3.1.-), no gene assigned.
- H+ + Malonyl-[acyl-carrier protein] + Octanoyl-ACP (n-C8:0ACP) → 3-Oxodecanoyl-[acyl-carrier protein] + Acyl carrier protein + CO2 in the cytosol. 3-oxoacyl-[acyl-carrier-protein] synthase (n-C10:0) (EC 2.3.1.86), no gene assigned.
- 3-Oxodecanoyl-[acyl-carrier protein] + H+ + NADPH ⇌ (R)-3-Hydroxydecanoyl-[acyl-carrier protein] + NADP+ in the cytosol. 3-oxoacyl-[acyl-carrier-protein] reductase (n-C10:0) (EC 2.3.1.86), no gene assigned.
- (R)-3-Hydroxydecanoyl-[acyl-carrier protein] → H2O + Trans-Dec-2-enoyl-[acyl-carrier protein] in the cytosol. 3-hydroxyacyl-[acyl-carrier-protein] dehydratase (n-C10:0) (EC 4.2.1.59), encoded by WP_066172611.1.
- H+ + NADPH + Trans-Dec-2-enoyl-[acyl-carrier protein] → Decanoyl-ACP (n-C10:0ACP) + NADP+ in the cytosol. Enoyl-[acyl-carrier-protein] reductase (NADPH) (n-C10:0) (EC 2.3.1.86), no gene assigned.
- Decanoyl-ACP (n-C10:0ACP) + H+ + Malonyl-[acyl-carrier protein] → 3-Oxododecanoyl-[acyl-carrier protein] + Acyl carrier protein + CO2 in the cytosol. 3-oxoacyl-[acyl-carrier-protein] synthase (n-C12:0) (EC 2.3.1.86), no gene assigned.
- 3-Oxododecanoyl-[acyl-carrier protein] + H+ + NADPH ⇌ (R)-3-Hydroxydodecanoyl-[acyl-carrier protein] + NADP+ in the cytosol. 3-oxoacyl-[acyl-carrier-protein] reductase (n-C12:0) (EC 2.3.1.86), no gene assigned.
- (R)-3-Hydroxydodecanoyl-[acyl-carrier protein] → H2O + Trans-Dodec-2-enoyl-[acyl-carrier protein] in the cytosol. 3-hydroxyacyl-[acyl-carrier-protein] dehydratase (n-C12:0) (EC 4.2.1.59), encoded by WP_066172611.1.
- H+ + NADH + Trans-Dodec-2-enoyl-[acyl-carrier protein] → Dodecanoyl-ACP (n-C12:0ACP) + NAD+ in the cytosol. Enoyl-[acyl-carrier-protein] reductase (NADH) (n-C12:0) (EC 2.3.1.-), no gene assigned.
- Acyl carrier protein + ATP + Tetradecanoate (n-C14:0) → AMP + Myristoyl-ACP (n-C14:0ACP) + Diphosphate in the cytosol. Acyl-[acyl-carrier-protein] synthetase (n-C14:0) (EC 6.2.1.20), encoded by WP_066389998.1.
- Acyl carrier protein + ATP + Tetradecenoate (n-C14:1) → AMP + Diphosphate + Cis-tetradec-7-enoyl-[acyl-carrier protein] (n-C14:1) in the cytosol. Acyl-[acyl-carrier-protein] synthetase  (n-C14:1) (EC 6.2.1.20), encoded by WP_066389998.1.
- Acyl carrier protein + ATP + Hexadecanoate (n-C16:0) → AMP + Palmitoyl-ACP (n-C16:0ACP) + Diphosphate in the cytosol. Acyl-[acyl-carrier-protein] synthetase  (n-C16:0) (EC 6.2.1.20), encoded by WP_066389998.1.
- Acyl carrier protein + ATP + Hexadecenoate (n-C16:1) → AMP + Cis-hexadec-9-enoyl-[acyl-carrier protein] (n-C16:1) + Diphosphate in the cytosol. Acyl-[acyl-carrier-protein] synthetase  (n-C16:1), encoded by WP_066389998.1.
- Acyl carrier protein + ATP + Octadecenoate (n-C18:1) → AMP + Cis-octadec-11-enoyl-[acyl-carrier protein] (n-C18:1) + Diphosphate in the cytosol. Acyl-[acyl-carrier-protein] synthetase  (n-C18:1), encoded by WP_066389998.1.
- Acyl carrier protein + ATP + Octadecanoate (n-C18:0) → AMP + Octadecanoyl-ACP (n-C18:0ACP) + Diphosphate in the cytosol. Acyl-[acyl-carrier-protein] synthetase  (n-C18:0) (EC 6.2.1.20), encoded by WP_066389998.1.
- Acyl carrier protein + ATP + Dodecanoate (n-C12:0) → AMP + Dodecanoyl-ACP (n-C12:0ACP) + Diphosphate in the cytosol. Acyl-[acyl-carrier-protein] synthetase  (n-C12:0) (EC 6.2.1.), encoded by WP_066389998.1.
- Acyl carrier protein + ATP + Decanoate (n-C10:0) → AMP + Decanoyl-ACP (n-C10:0ACP) + Diphosphate in the cytosol. Acyl-[acyl-carrier-protein] synthetase  (n-C10:0) (EC 6.2.1.20), encoded by WP_066389998.1.
- Decanoyl-ACP (n-C10:0ACP) + H2O → Acyl carrier protein + Decanoate (n-C10:0) + H+ in the cytosol. Fatty-acyl-ACP hydrolase (EC 3.1.2.21), no gene assigned.
- Acyl carrier protein + ATP + Octanoate (n-C8:0) → AMP + Octanoyl-ACP (n-C8:0ACP) + Diphosphate in the cytosol. Acyl-[acyl-carrier-protein] synthetase  (n-C8:0) (EC 6.2.1.), encoded by WP_066389998.1.
- H2O + Octanoyl-ACP (n-C8:0ACP) → Acyl carrier protein + H+ + Octanoate (n-C8:0) in the cytosol. Fatty-acyl-ACP hydrolase (EC 3.1.2.21), no gene assigned.
- 2 D-Alanine + ATP ⇌ ADP + D-Alanyl-D-alanine + H+ + Phosphate in the cytosol. D-alanine-D-alanine ligase (reversible) (EC 6.3.2.4), encoded by WP_066186766.1.
- D-Alanyl-D-alanine + ATP + UDP-N-acetylmuramoyl-L-alanyl-D-gamma-glutamyl-meso-2,6-diaminopimelate → ADP + H+ + Phosphate + UDP-N-acetylmuramoyl-L-alanyl-D-glutamyl-meso-2,6-diaminopimeloyl-D-alanyl-D-alanine in the cytosol. UDP-N-acetylmuramoyl-L-alanyl-D-glutamyl-meso-2,6-diaminopimeloyl-D-alanyl-D-alanine synthetase (EC 6.3.2.10), encoded by WP_066186769.1.
- Undecaprenyl phosphate + UDP-N-acetylmuramoyl-L-alanyl-D-glutamyl-meso-2,6-diaminopimeloyl-D-alanyl-D-alanine → Undecaprenyl-diphospho-N-acetylmuramoyl-L-alanyl-D-glutamyl-meso-2,6-diaminopimeloyl-D-alanyl-D-alanine + UMP in the cytosol. Phospho-N-acetylmuramoyl-pentapeptide-transferase (meso-2,6-diaminopimelate) (EC 2.7.8.13), encoded by WP_066181366.1.
- UDP-N-acetyl-D-glucosamine + Undecaprenyl-diphospho-N-acetylmuramoyl-L-alanyl-D-glutamyl-meso-2,6-diaminopimeloyl-D-alanyl-D-alanine → H+ + Undecaprenyl-diphospho-N-acetylmuramoyl-(N-acetylglucosamine)-L-ala-D-glu-meso-2,6-diaminopimeloyl-D-ala-D-ala + UDP in the cytosol. UDP-N-acetylglucosamine-N-acetylmuramyl-(pentapeptide)pyrophosphoryl-undecaprenol N-acetylglucosamine transferase (EC 2.4.1.227), encoded by WP_066390656.1.
- H2O + Tetradecanoyl-CoA (n-C14:0CoA) → CoA + H+ + Tetradecanoate (n-C14:0) in the cytosol. Fatty-acid-CoA thioesterase (tetradecanoate) (EC 3.1.2.2), encoded by WP_066187637.1.
- H2O + Palmitoyl-CoA (n-C16:0CoA) → CoA + H+ + Hexadecanoate (n-C16:0) in the cytosol. Fatty-acid-CoA thioesterase (hexadecanoate) (EC 3.1.2.22), encoded by WP_066187637.1.
- H2O + Octadecenoyl-CoA (n-C18:1CoA) → CoA + H+ + Octadecenoate (n-C18:1) in the cytosol. Fatty-acid-CoA thioesterase (octadecenoate), no gene assigned.
- ATP [cytosol] + CoA [cytosol] + H+ [periplasm] + Tetradecenoate (n-C14:1) [periplasm] → AMP [cytosol] + H+ [cytosol] + Diphosphate [cytosol] + Tetradecenoyl-CoA (n-C14:1CoA) [cytosol]. Fatty-acid-CoA ligase (tetradecenoate transport via vectoral Co-A coupling), no gene assigned.
- H2O + Tetradecenoyl-CoA (n-C14:1CoA) → CoA + H+ + Tetradecenoate (n-C14:1) in the cytosol. Fatty-acid-CoA thioesterase (tetradecenoate), no gene assigned.
- ATP [cytosol] + CoA [cytosol] + H+ [periplasm] + Hexadecenoate (n-C16:1) [periplasm] → AMP [cytosol] + H+ [cytosol] + Hexadecenoyl-CoA (n-C16:1CoA) [cytosol] + Diphosphate [cytosol]. Fatty-acid-CoA ligase (hexadecenoate transport via vectoral Co-A coupling), no gene assigned.
- H2O + Hexadecenoyl-CoA (n-C16:1CoA) → CoA + H+ + Hexadecenoate (n-C16:1) in the cytosol. Fatty-acid-CoA thioesterase (hexadecenoate), encoded by WP_066187637.1.
- ATP [cytosol] + CoA [cytosol] + H+ [periplasm] + Octanoate (n-C8:0) [periplasm] → AMP [cytosol] + H+ [cytosol] + Octanoyl-CoA (n-C8:0CoA) [cytosol] + Diphosphate [cytosol]. Fatty-acid-CoA ligase (octanoate transport via vectoral Co-A coupling), no gene assigned.
- Acetyl-CoA + D-Glucosamine 1-phosphate → N-Acetyl-D-glucosamine 1-phosphate + CoA + H+ in the cytosol. Glucosamine-1-phosphate N-acetyltransferase (EC 2.3.1.157), encoded by WP_066172505.1.
- N-Acetyl-D-glucosamine 1-phosphate + H+ + UTP → Diphosphate + UDP-N-acetyl-D-glucosamine in the cytosol. UDP-N-acetylglucosamine diphosphorylase (EC 2.7.7.23), encoded by WP_066172505.1.
- Phosphoenolpyruvate + UDP-N-acetyl-D-glucosamine → Phosphate + UDP-N-acetyl-3-O-(1-carboxyvinyl)-D-glucosamine in the cytosol. UDP-N-acetylglucosamine 1-carboxyvinyltransferase (EC 2.5.1.7), encoded by WP_066184540.1.
- H+ + NADPH + UDP-N-acetyl-3-O-(1-carboxyvinyl)-D-glucosamine → NADP+ + UDP-N-acetylmuramate in the cytosol. UDP-N-acetylenolpyruvoylglucosamine reductase (EC 1.3.1.98), encoded by WP_066172572.1.
- L-Alanine + ATP + UDP-N-acetylmuramate → ADP + H+ + Phosphate + UDP-N-acetylmuramoyl-L-alanine in the cytosol. UDP-N-acetylmuramoyl-L-alanine synthetase (EC 6.3.2.8), encoded by WP_066182606.1.
- ATP + D-Glutamate + UDP-N-acetylmuramoyl-L-alanine → ADP + H+ + Phosphate + UDP-N-acetylmuramoyl-L-alanyl-D-glutamate in the cytosol. UDP-N-acetylmuramoyl-L-alanyl-D-glutamate synthetase (EC 6.3.2.9), encoded by WP_066185653.1.
- Meso-2,6-Diaminoheptanedioate + ATP + UDP-N-acetylmuramoyl-L-alanyl-D-glutamate → ADP + H+ + Phosphate + UDP-N-acetylmuramoyl-L-alanyl-D-gamma-glutamyl-meso-2,6-diaminopimelate in the cytosol. UDP-N-acetylmuramoyl-L-alanyl-D-glutamyl-meso-2,6-diaminopimelate synthetase (EC 6.3.2.13), encoded by WP_066183044.1.
- CTP + D-Glucose 1-phosphate + H+ ⇌ Diphosphate + CDP-glucose in the cytosol. Alpha-D-glucose cytidylyltransferase (EC 2.7.7.33), no gene assigned.
- CDP-glucose → H2O + CDP-4-dehydro-6-deoxy-D-glucose in the cytosol. CDP glucose 4 6 dehydratase (EC 4.2.1.45), no gene assigned.
- H+ + NADH + CDP-4-dehydro-6-deoxy-D-glucose → H2O + NAD+ + CDP-4-dehydro-3-6-dideoxy-D-glucose in the cytosol. CDP 4 dehydro 6 deoxyglucose reductase, no gene assigned.
- H+ + NADH + CDP-4-dehydro-3-6-dideoxy-D-glucose → NAD+ + CDP-abequose in the cytosol. CDP abequose synthase, no gene assigned.
- CDP-abequose + Undecaprenyl diphosphate galactose-rhamnose-mannose → CDP + H+ + Undecaprenyl diphosphate galactose-rhamnose-mannose-abequose in the cytosol. Abequosyl transferase, no gene assigned.
- Acetyl-CoA + Undecaprenyl diphosphate galactose-rhamnose-mannose-abequose → CoA + Undecaprenyl diphosphate galactose-rhamnose-mannose-abequose-acetyl in the cytosol. O-antigen Acetyl-Transferase, no gene assigned.
- DTTP + D-Glucose 1-phosphate + H+ → DTDPglucose + Diphosphate in the cytosol. Glucose-1-phosphate thymidylyltransferase (EC 2.7.7.24), no gene assigned.
- DTDPglucose → DTDP-4-dehydro-6-deoxy-D-glucose + H2O in the cytosol. DTDPglucose 4,6-dehydratase (EC 4.2.1.46), encoded by WP_066172544.1 or WP_066390379.1.
- DTDP-4-dehydro-6-deoxy-D-glucose → DTDP-4-dehydro-6-deoxy-L-mannose in the cytosol. DTDP-4-dehydrorhamnose 3,5-epimerase (EC 5.1.3.13), encoded by WP_066390372.1.
- DTDP-4-dehydro-6-deoxy-L-mannose + H+ + NADPH → DTDP-L-rhamnose + NADP+ in the cytosol. DTDP-4-dehydrorhamnose reductase (EC 1.1.1.133), encoded by WP_066390374.1.
- DTDP-L-rhamnose + Undecaprenyl diphosphate galactose → DTDP + H+ + Undecaprenyl diphosphate galactose-rhamnose in the cytosol. Rhamnosyl transferase, no gene assigned.
- GDP-D-mannose + Undecaprenyl diphosphate galactose-rhamnose → GDP + H+ + Undecaprenyl diphosphate galactose-rhamnose-mannose in the cytosol. Mannosyl transferase, no gene assigned.
- D-Glucose 1-phosphate + H+ + UTP → Diphosphate + UDPglucose in the cytosol. UTP-glucose-1-phosphate uridylyltransferase (irreversible) (EC 2.7.7.9), encoded by WP_066390346.1.
- H2O + 2 NAD+ + UDPglucose → 3 H+ + 2 NADH + UDP-D-glucuronate in the cytosol. UDPglucose 6-dehydrogenase (EC 1.1.1.22), no gene assigned.
- D-Fructose 6-phosphate + L-Glutamine → D-Glucosamine 6-phosphate + L-Glutamate in the cytosol. Glutamine-fructose-6-phosphate transaminase (EC 2.6.1.16), encoded by WP_066183091.1.
- D-Glucosamine 1-phosphate ⇌ D-Glucosamine 6-phosphate in the cytosol. Phosphoglucosamine mutase (EC 5.4.2.10), encoded by WP_066182415.1.
- D-Glutamate ⇌ L-Glutamate in the cytosol. Glutamate racemase (EC 5.1.1.3), encoded by WP_066181005.1.
- GDP + H+ + D-Mannose 1-phosphate → GDP-D-mannose + Phosphate in the cytosol. Mannose-1-phosphate guanylyltransferase (GDP) (EC 2.7.7.22), no gene assigned.
- H2O + 1D-myo-Inositol 1-phosphate → Myo-Inositol + Phosphate in the cytosol. Myo-inositol 1-phosphatase (EC 3.1.3.25), encoded by WP_066183088.1.
- H2O + Undecaprenyl diphosphate → H+ + Phosphate + Undecaprenyl phosphate in the cytosol. Undecaprenyl-diphosphatase, encoded by WP_066182647.1 or WP_066390647.1.
- 2 H+ + Undecaprenyl phosphate + UDPgalactose → UMP + Undecaprenyl diphosphate galactose in the cytosol. Undecaprenol-phosphate galactosephosphotransferase, no gene assigned.
- Undecaprenyl phosphate + Uridine 5''-diphospho-{beta}-4-deoxy-4-amino-L-arabinose → Undecaprenyl phosphate-4-amino-4-deoxy-L-arabinose + UDP in the cytosol. Undecaprenyl phosphate 4-amino-4-deoxy L-arabinose synthase, no gene assigned.
- H2O + Undecaprenyl diphosphate → H+ + Phosphate + Undecaprenyl phosphate in the extracellular space. Undecaprenyl-diphosphatase (periplasm), encoded by WP_066390647.1.

Genes: WP_066172611.1, WP_066389998.1, WP_066186766.1, WP_066187637.1, WP_066172505.1, WP_066390346.1, WP_066183091.1, WP_066181005.1, WP_066183088.1, WP_066181366.1, WP_066182415.1, WP_066390372.1, WP_066390374.1, WP_066172544.1, WP_066390379.1, WP_066183044.1, WP_066184540.1, WP_066390656.1, WP_066185653.1, WP_066182606.1, WP_066172572.1, WP_066182647.1, WP_066390647.1, WP_066186769.1